Organism: Ceratophyllum demersum
Source: MapMan bin assignment (PLAZA 5.0)

Genes assigned to this bin (3):
- CDE01G0489
- CDE02G4686
- CDE12G0552

MapMan bin: Vesicle trafficking > exocytic trafficking > Exocyst complex > component SEC15
Identifier: 22.5.1.7
Parent bin: Vesicle trafficking > exocytic trafficking > Exocyst complex
